4-aminobutanoate degradation in Fundulus heteroclitus

Class: Amino-acid degradation. Proteins placed by automatic annotation (unreviewed entries).

Member: succinate-semialdehyde dehydrogenase (NAD(+)) (EC 1.2.1.24); succinate-semialdehyde dehydrogenase [NAD(P)(+)] (EC 1.2.1.16). Genes: ENSFHEG00000021410.1 (A0A146P5F2)
  succinate semialdehyde + NAD(+) + H2O = succinate + NADH + 2 H(+) [RHEA:13217]
